# Porphyrin metabolism - Christiangramia forsetii
KEGG pathway gfo00860
Organism: Christiangramia forsetii (Prokaryotes > Bacteria > Bacteroidota > Christiangramia)
Derived from the reference map by orthology, which does not show that the pathway is active here.
Class: Metabolism > Metabolism of cofactors and vitamins

Porphyrins are a group of chemical compounds with the backbone ring structure consisting of four linked pyrrole units. Metal complexes of porphyrins, as well as those of corrinoids with the one-carbon shorter ring structure, play important biological roles. They include iron-containing heme, magnesium-containing chlorophyll, nickel-containing coenzyme F430 and cobalt-containing cobamide (such as vitamin B12 coenzyme) as shown in this map.

[Heme biosynthesis, plants and bacteria, glutamate => heme (module M00121, complete in this genome)]
1. L-Glutamate => L-Glutamyl-tRNA(Glu). tRNA(Glu) + L-Glutamate + ATP <=> L-Glutamyl-tRNA(Glu) + Diphosphate + AMP (R05578, EC 6.1.1.17). Catalysed by glutamyl-tRNA synthetase: gltX (GFO_3302).
2. L-Glutamyl-tRNA(Glu) => (S)-4-Amino-5-oxopentanoate. L-Glutamyl-tRNA(Glu) + NADPH + H+ <=> (S)-4-Amino-5-oxopentanoate + tRNA(Glu) + NADP+ (R04109, EC 1.2.1.70). Catalysed by glutamyl-tRNA reductase: hemA (GFO_3223).
3. (S)-4-Amino-5-oxopentanoate => 5-Aminolevulinate. 5-Aminolevulinate <=> (S)-4-Amino-5-oxopentanoate (R02272, EC 5.4.3.8). Catalysed by glutamate-1-semialdehyde 2,1-aminomutase: hemL (GFO_0240).
4. 5-Aminolevulinate => Porphobilinogen. 2 5-Aminolevulinate <=> Porphobilinogen + 2 H2O (R00036, EC 4.2.1.24). Catalysed by porphobilinogen synthase: hemB (GFO_3230).
5. Porphobilinogen => Hydroxymethylbilane. 4 Porphobilinogen + H2O <=> Hydroxymethylbilane + 4 Ammonia (R00084, EC 2.5.1.61). Catalysed by hydroxymethylbilane synthase: hemC (GFO_3224).
6. Hydroxymethylbilane => Uroporphyrinogen III. Hydroxymethylbilane <=> Uroporphyrinogen III + H2O (R03165, EC 4.2.1.75). Catalysed by uroporphyrinogen-III synthase: hemD (GFO_0106), hemD (GFO_3225).
7. Uroporphyrinogen III => Coproporphyrinogen III. Uroporphyrinogen III <=> Coproporphyrinogen III + 4 CO2 (R03197, EC 4.1.1.37). Catalysed by uroporphyrinogen decarboxylase: hemE (GFO_3226).
8. Coproporphyrinogen III => Protoporphyrinogen IX. Coproporphyrinogen III + Oxygen <=> Protoporphyrinogen IX + 2 CO2 + 2 H2O (R03220, EC 1.3.3.3). Catalysed by coproporphyrinogen III oxidase: hemF (GFO_3228). Alternatively: Coproporphyrinogen III + 2 S-Adenosyl-L-methionine <=> Protoporphyrinogen IX + 2 CO2 + 2 L-Methionine + 2 5'-Deoxyadenosine (R06895, EC 1.3.98.3). Catalysed by oxygen-independent coproporphyrinogen III oxidase: hemN (GFO_1414).
9. Protoporphyrinogen IX => Protoporphyrin. Protoporphyrinogen IX + 3 Acceptor <=> Protoporphyrin + 3 Reduced acceptor (R12605, EC 1.3.99.-). Catalysed by protoporphyrinogen IX oxidase: GFO_3217.
10. Protoporphyrin => Heme. Protoporphyrin + Fe2+ <=> Heme + 2 H+ (R00310, EC 4.98.1.1). Catalysed by protoporphyrin/coproporphyrin ferrochelatase: hemH (GFO_3220).

[Siroheme biosynthesis, glutamyl-tRNA => siroheme (module M00846, partly present)]
1. L-Glutamyl-tRNA(Glu) => (S)-4-Amino-5-oxopentanoate. Reaction R04109 (hemA), as in step 2 of module M00121.
2. (S)-4-Amino-5-oxopentanoate => 5-Aminolevulinate. Reaction R02272 (hemL), as in step 3 of module M00121.
3. 5-Aminolevulinate => Porphobilinogen. Reaction R00036 (hemB), as in step 4 of module M00121.
4. Porphobilinogen => Hydroxymethylbilane. Reaction R00084 (hemC), as in step 5 of module M00121.
5. Hydroxymethylbilane => Uroporphyrinogen III. Reaction R03165 (hemD), as in step 6 of module M00121.
6. Uroporphyrinogen III => Precorrin 2. 2 S-Adenosyl-L-methionine + Uroporphyrinogen III <=> 2 S-Adenosyl-L-homocysteine + Precorrin 2 (R03194, EC 2.1.1.107). Catalysed by uroporphyrin-III C-methyltransferase: corA (GFO_0328).
7. Precorrin 2 => Sirohydrochlorin. Precorrin 2 + NAD+ <=> Sirohydrochlorin + NADH + H+ (R03947, EC 1.3.1.76). Catalysed by precorrin-2 dehydrogenase: GFO_0329.
8. Sirohydrochlorin => Siroheme. Reaction R02864. No gene is listed for this step.

[Further reactions]
Cob(II)yrinate a,c diamide => Adenosyl cobyrinate a,c diamide. 2 ATP + 2 Cob(II)yrinate a,c diamide + [Reduced NADPH---hemoprotein reductase] <=> 2 Triphosphate + 2 Adenosyl cobyrinate a,c diamide + [Oxidized NADPH---hemoprotein reductase] (R12184, EC 2.5.1.17). Catalysed by cob(I)alamin adenosyltransferase: GFO_0534.
Coproporphyrin III => Fe-coproporphyrin III. Fe-coproporphyrin III + 2 H+ <=> Coproporphyrin III + Fe2+ (R11329, EC 4.99.1.9). Catalysed by protoporphyrin/coproporphyrin ferrochelatase: hemH.
Cob(I)yrinate a,c diamide => Adenosyl cobyrinate a,c diamide. Cob(I)yrinate a,c diamide + ATP <=> Adenosyl cobyrinate a,c diamide + Triphosphate (R05220, EC 2.5.1.17). Catalysed by cob(I)alamin adenosyltransferase: GFO_0534.
Uroporphyrinogen I => Coproporphyrinogen I. Uroporphyrinogen I <=> Coproporphyrinogen I + 4 CO2 (R04972, EC 4.1.1.37). Catalysed by uroporphyrinogen decarboxylase: hemE.
Protoporphyrin => Magnesium protoporphyrin. ATP + Protoporphyrin + Magnesium cation + H2O <=> ADP + Orthophosphate + Magnesium protoporphyrin + 2 H+ (R03877, EC 6.6.1.1). Catalysed by magnesium chelatase subunit I: GFO_1975.
Heme => Heme O. Heme + H2O + trans,trans-Farnesyl diphosphate <=> Heme O + Diphosphate (R07411, EC 2.5.1.141). Catalysed by heme o synthase: ctaB (GFO_0188).
Heme O => Heme A. Heme O + H2O + 2 Acceptor <=> Heme A + 2 Reduced acceptor (R07412, EC 1.17.99.9). Catalysed by heme a synthase: ctaA (GFO_2284).
Cob(I)alamin => Cobamide coenzyme. ATP + Cob(I)alamin <=> Triphosphate + Cobamide coenzyme (R01492, EC 2.5.1.17). Catalysed by cob(I)alamin adenosyltransferase: GFO_0534.
Cobinamide => Adenosyl cobinamide. ATP + Cobinamide <=> Triphosphate + Adenosyl cobinamide (R07268, EC 2.5.1.17). Catalysed by cob(I)alamin adenosyltransferase: GFO_0534.

[Compounds on the reference map, across all species]
L-Glutamate; Heme; Glycine; L-Threonine; Cobamide coenzyme; 5-Aminolevulinate; Bilirubin; Biliverdin; Cytochrome c; Cob(II)alamin; Siroheme; Cob(I)alamin; Porphobilinogen; Aquacob(III)alamin; Hydroxymethylbilane; Uroporphyrinogen III; Protoporphyrinogen IX; Hemoglobin; Chlorophyllide; Protoporphyrin; Precorrin 2; Uroporphyrin III; 4,5-Dioxopentanoate; Cyanocobalamin; Protochlorophyllide; L-Glutamyl-tRNA(Glu); Transferrin[Fe(II)]2; Dimethylbenzimidazole; Transferrin[Fe(III)]2; (R)-1-Aminopropan-2-ol; Coproporphyrinogen III; Aminoimidazole ribotide; Magnesium protoporphyrin; (S)-4-Amino-5-oxopentanoate; D-1-Aminopropan-2-ol O-phosphate; Magnesium protoporphyrin monomethyl ester; N1-(5-Phospho-alpha-D-ribosyl)-5,6-dimethylbenzimidazole; Chlorophyll a; Chlorophyll b; Uroporphyrinogen I; Uroporphyrin I; Coproporphyrinogen I; Coproporphyrin I; Coproporphyrin III; Precorrin 3A; Cobyrinate; Cobinamide; alpha-Ribazole; Coenzyme F430; Sirohydrochlorin; Apoferritin; Apotransferrin; Oxyhemoglobin; Myoglobin; Cytochrome a; Catalase; Peroxidase; (3Z)-Phycocyanobilin; Bilirubin beta-diglucuronide; L-Urobilinogen; I-Urobilinogen; D-Urobilinogen; L-Urobilin; Urobilin; D-Urobilin; Pheophytin a; Bacteriopheophytin; (3Z)-Phycoerythrobilin; (3Z)-Phytochromobilin; Precorrin 6Y; Precorrin 6X; Hydrogenobyrinate; Precorrin 3B; Precorrin 4; Precorrin 8X; Precorrin 5; Hydrogenobyrinate a,c diamide; Cob(II)yrinate a,c diamide; Cob(I)yrinate a,c diamide; Adenosyl cobyrinate a,c diamide; Adenosyl cobyrinate hexaamide; Adenosyl cobinamide; Adenosyl cobinamide phosphate; Adenosine-GDP-cobinamide; Bacteriochlorophyll a; Bacteriochlorophyll b; Cobalt-sirohydrochlorin; Cobalt-precorrin 4; Cobalt-precorrin 6; Cobalt-dihydro-precorrin 6; Cobalt-precorrin 8; 15,16-Dihydrobiliverdin; 13(1)-Hydroxy-magnesium-protoporphyrin IX 13-monomethyl ester; 13(1)-Oxo-magnesium-protoporphyrin IX 13-monomethyl ester; Divinylprotochlorophyllide; Divinyl chlorophyllide a; Divinylchlorophyll a; Zn-Bacteriochlorophyll a; L-Threonine O-3-phosphate; Fe2+; Fe3+; Heme A; Heme O; Cobalt-precorrin 5A; Cobalt-precorrin 5B; Cobalt-precorrin 7; 7(1)-Hydroxychlorophyllide a; Chlorophyllide b; Cobalt-factor III; Pheophorbide a; Red chlorophyll catabolite; Pyropheophorbide a; Primary fluorescent chlorophyll catabolite; 7(1)-Hydroxychlorophyll a; 3-Vinylbacteriochlorophyllide a; 3-Hydroxyethylbacteriochlorophyllide a; 3-Hydroxyethylchlorophyllide a; Bacteriochlorophyllide a; Bacteriochlorophyllide b; 8-Ethyl-12-methyl-3-vinylbacteriochlorophyllide d; Bacteriochlorophyllide d; Bacteriochlorophyllide c; Bacteriochlorophyll d; Bacteriochlorophyll c; Ferritin; 5-Oxo-delta-bilirubin; Geranylgeranyl bacteriochlorophyllide a; Fe-coproporphyrin III; 8,12-Diethyl-3-vinylbacteriochlorophyllide d; 12-Ethyl-8-propyl-3-vinylbacteriochlorophyllide d; 12-Ethyl-8-isobutyl-3-vinylbacteriochlorophyllide d; 8-Ethyl-12-methylbacteriochlorophyllide d; 8,12-Diethylbacteriochlorophyllide d; 12-Ethyl-8-propylbacteriochlorophyllide d; 12-Ethyl-8-isobutylbacteriochlorophyllide d; Geranylgeranyl bacteriochlorophyllide b; Nickel-sirohydrochlorin; Nickel-sirohydrochlorin a,c-diamide; 15,17(3)-Seco-F430-17(3)-acid; Bacteriochlorophyllide e; Biliverdin-IX-delta; Biliverdin-IX-beta; 5-Hydroxybenzimidazole; 12,18-Didecarboxysiroheme; Dihydro-heme d1; Heme d1; 5-Methoxybenzimidazole; 5-Methoxy-6-methylbenzimidazole

[Modules complete in this genome]
Heme biosynthesis, plants and bacteria, glutamate => heme (M00121)

[Related pathways]
Purine metabolism; Alanine, aspartate and glutamate metabolism; Glycine, serine and threonine metabolism; Riboflavin metabolism
